A KEGG organism pathway
Organism: Sporosarcina sp. P33 (Prokaryotes > Bacteria > Bacilli > Sporosarcina)
Projected from a reference pathway through KEGG orthologs, so not all of it need apply to this organism.

## Genes
* SporoP33_03560: tRNA-Met [K14230]
* SporoP33_03570: tRNA-Met [K14230]
* SporoP33_03575: tRNA-Met [K14230]
* SporoP33_05180: tRNA-Met [K14230]
* SporoP33_09670: tRNA-Met [K14230]
* dnaK (SporoP33_15625): molecular chaperone DnaK [K04043]
* groEL (SporoP33_06955): molecular chaperone GroEL [K04077; EC 5.6.1.7]

The pathway described above: Integrated stress response (ISR) signaling pathway - Sporosarcina sp. P33
KEGG pathway spor04156
Class: Cellular Processes > Cell growth and death
